A KEGG organism pathway
Organism: Desulfosporosinus orientis (Prokaryotes > Bacteria > Clostridia > Desulfosporosinus)
Projected from a reference pathway through KEGG orthologs, so not all of it need apply to this organism.

Reaction sequence 1 (genes listed for only part of it):
Step 1: Propanoyl-CoA => (S)-Methylmalonyl-CoA. Reaction R01859. No gene is listed for this step.
Step 2: (S)-Methylmalonyl-CoA => (R)-Methylmalonyl-CoA. (R)-Methylmalonyl-CoA <=> (S)-Methylmalonyl-CoA (R02765, EC 5.1.99.1). Catalysed by methylmalonyl-CoA/ethylmalonyl-CoA epimerase: Desor_3034.
Step 3: (R)-Methylmalonyl-CoA <=> Succinyl-CoA (R00833, EC 5.4.99.2). Catalysed by methylmalonyl-CoA mutase, N-terminal domain: Desor_1534, Desor_3032, Desor_4214; methylmalonyl-CoA mutase, C-terminal domain: Desor_1535, Desor_3033, Desor_4213.

Further reactions:
Acetyl-CoA => Acetoacetyl-CoA. 2 Acetyl-CoA <=> CoA + Acetoacetyl-CoA (R00238, EC 2.3.1.9). Catalysed by acetyl-CoA C-acetyltransferase: Desor_2994, Desor_1182, Desor_1208, Desor_0836, Desor_0845, Desor_0857, Desor_1225, Desor_2528, Desor_2533, Desor_2981, Desor_2962, Desor_2975, Desor_2976, Desor_3047, Desor_2355, Desor_2568, Desor_4105, Desor_3913, Desor_3065.
(R)-3-Hydroxybutanoyl-CoA => Crotonoyl-CoA. (R)-3-Hydroxybutanoyl-CoA <=> Crotonoyl-CoA + H2O (R03027, EC 4.2.1.55). Catalysed by 3-hydroxybutyryl-CoA dehydratase: Desor_3049.
(2S)-Ethylmalonyl-CoA <=> (2R)-Ethylmalonyl-CoA (R09979, EC 5.1.99.1). Catalysed by methylmalonyl-CoA/ethylmalonyl-CoA epimerase: Desor_3034.
2-Phosphoglycolate => Glycolate. 2-Phosphoglycolate + H2O <=> Glycolate + Orthophosphate (R01334, EC 3.1.3.18). Catalysed by phosphoglycolate phosphatase: Desor_1153, Desor_2866, Desor_2929, Desor_1651.
Glycolate + Oxygen <=> Glyoxylate + Hydrogen peroxide (R00475, EC 1.1.3.15). Catalysed by glycolate dehydrogenase FAD-linked subunit: Desor_0188, Desor_1107, Desor_1120, Desor_4328, Desor_4280, Desor_4281, Desor_4586, Desor_0766, Desor_0189, Desor_3094; glycolate dehydrogenase iron-sulfur subunit: Desor_0187, Desor_0767, Desor_1108, Desor_1121, Desor_4279, Desor_4585, Desor_3095.
Glycine => L-Serine. 5,10-Methylenetetrahydrofolate + Glycine + H2O <=> Tetrahydrofolate + L-Serine (R00945, EC 2.1.2.1). Catalysed by glycine hydroxymethyltransferase: Desor_5531.
Hydroxypyruvate => D-Glycerate. D-Glycerate + NAD+ <=> Hydroxypyruvate + NADH + H+ (R01388, EC 1.1.1.26, 1.1.1.81). Catalysed by glyoxylate reductase: Desor_0777; glyoxylate/hydroxypyruvate/2-ketogluconate reductase: Desor_3030.
Hydroxypyruvate => D-Glycerate. D-Glycerate + NADP+ <=> Hydroxypyruvate + NADPH + H+ (R01392, EC 1.1.1.79, 1.1.1.81). Catalysed by glyoxylate/hydroxypyruvate/2-ketogluconate reductase: Desor_3030.
Glycine => Ammonia. Glycine + Tetrahydrofolate + NAD+ <=> 5,10-Methylenetetrahydrofolate + Ammonia + CO2 + NADH + H+ (R01221, EC 1.4.1.27). Catalysed by glycine cleavage system P protein (glycine dehydrogenase) subunit 1: Desor_4793; glycine cleavage system P protein (glycine dehydrogenase) subunit 2: Desor_4792; dihydrolipoyl dehydrogenase: Desor_1246, Desor_4829; glycine cleavage system T protein (aminomethyltransferase): Desor_4795; glycine cleavage system H protein: Desor_1250, Desor_4794, Desor_4326, Desor_4329.
Acetyl-CoA + Oxaloacetate <=> Citrate. Citrate + CoA <=> Acetyl-CoA + H2O + Oxaloacetate (R00351, EC 2.3.3.1). Catalysed by citrate synthase: Desor_4010.
Citrate <=> cis-Aconitate. Citrate <=> cis-Aconitate + H2O (R01325, EC 4.2.1.3). Catalysed by aconitate hydratase: Desor_3634.
cis-Aconitate <=> Isocitrate. Isocitrate <=> cis-Aconitate + H2O (R01900, EC 4.2.1.3). Catalysed by aconitate hydratase: Desor_3634.
L-Glutamate => L-threo-3-Methylaspartate. L-threo-3-Methylaspartate <=> L-Glutamate (R00262, EC 5.4.99.1). Catalysed by methylaspartate mutase sigma subunit: Desor_5278; methylaspartate mutase epsilon subunit: Desor_5276.
L-threo-3-Methylaspartate => Mesaconate. L-threo-3-Methylaspartate <=> Mesaconate + Ammonia (R03696, EC 4.3.1.2). Catalysed by methylaspartate ammonia-lyase: Desor_5275.
Formate <=> CO2. Formate + NAD+ <=> H+ + CO2 + NADH (R00519, EC 1.17.1.9). Catalysed by formate dehydrogenase iron-sulfur subunit: Desor_4948; formate dehydrogenase subunit gamma: Desor_5079.
Glycolate <=> Glyoxylate. Glycolate + NADP+ <=> Glyoxylate + NADPH + H+ (R00465, EC 1.1.1.79). Catalysed by glyoxylate/hydroxypyruvate/2-ketogluconate reductase: Desor_3030.
Glycolate => Glyoxylate. Glycolate + Acceptor <=> Glyoxylate + Reduced acceptor (R00476, EC 1.1.99.14). Catalysed by glycolate dehydrogenase FAD-linked subunit: Desor_0188, Desor_1107, Desor_1120, Desor_4328, Desor_4280, Desor_4281, Desor_4586, Desor_0766, Desor_0189, Desor_3094; glycolate dehydrogenase iron-sulfur subunit: Desor_0187, Desor_0767, Desor_1108, Desor_1121, Desor_4279, Desor_4585, Desor_3095.
Glycolate <=> Glyoxylate. Glycolate + NAD+ <=> Glyoxylate + NADH + H+ (R00717, EC 1.1.1.26). Catalysed by glyoxylate reductase: Desor_0777.
L-Glutamate => L-Glutamine. ATP + L-Glutamate + Ammonia <=> ADP + Orthophosphate + L-Glutamine (R00253, EC 6.3.1.2). Catalysed by glutamine synthetase: Desor_1681, Desor_0883.
D-Glycerate => 2-Phospho-D-glycerate. D-Glycerate + ATP <=> 2-Phospho-D-glycerate + ADP (R08572, EC 2.7.1.165). Catalysed by glycerate 2-kinase: Desor_3470.
Acetate => Acetyl-CoA. ATP + Acetate + CoA <=> AMP + Diphosphate + Acetyl-CoA (R00235, EC 6.2.1.1). Catalysed by acetyl-CoA synthetase: Desor_4056, Desor_4452.
4-Hydroxy-2-oxoglutarate <=> Pyruvate + Glyoxylate (R00470, EC 4.1.3.16). Catalysed by 4-hydroxy-2-oxoglutarate aldolase: Desor_3029.

The pathway described above: Glyoxylate and dicarboxylate metabolism - Desulfosporosinus orientis
KEGG pathway dor00630
Class: Metabolism > Carbohydrate metabolism

Modules complete in this genome:
Glycine cleavage system (M00621)
